Transport, Outer Membrane in Desulfonauticus submarinus DSM 15269
Subsystem of EMBL GEMs Desulfonauticus submarinus DSM 15269, a genome-scale metabolic model of Desulfonauticus submarinus DSM 15269. It holds 5 reactions and 2 genes.
The model file names no subsystems; reactions are grouped by the subsystem or pathway that their identifiers have in BiGG, VMH, KEGG or MetaCyc, so a group may be only a fragment of its pathway.

- 3-Methylbutanoic acid [extracellular space] ⇌ 3-Methylbutanoic acid [periplasm]. 3-methylbutanoic acid transport via diffusion (extracellular to periplasm), encoded by WP_092063525.1 or WP_092066329.1.
- Guanine [extracellular space] ⇌ Guanine [periplasm]. Guanine transport via diffusion (extracellular to periplasm), encoded by WP_092063525.1 or WP_092066329.1.
- KDO(2)-lipid IV(A) [periplasm] → KDO(2)-lipid IV(A) [extracellular space]. KDO(2)-lipid IV A transport via vector (periplasm to extracellular), no gene assigned.
- Nitrogen [extracellular space] ⇌ Nitrogen [periplasm]. Nitrogen exchange, diffusion (extra-organism to periplasm), encoded by WP_092063525.1 or WP_092066329.1.
- Toluene [extracellular space] ⇌ Toluene [periplasm]. Toluene  outer membrane porin transport, encoded by WP_092063525.1 or WP_092066329.1.